MapMan bin: Protein modification > glycosylation > N-linked glycosylation > dolichol-phosphate-linked oligosaccharide precursor assembly > beta-1,4-mannosyl-transferase (ALG1)
Species: Carica papaya
Database: MapMan bin assignment (PLAZA 5.0)
Identifier: 18.1.1.4.3
Parent bin: Protein modification > glycosylation > N-linked glycosylation > dolichol-phosphate-linked oligosaccharide precursor assembly

Genes assigned to this bin (1):
- Cpa.g.sc132.61
